RNA polymerase in Nitrogeniibacter mangrovi M9-3-2

Genome GCF_010983895.1 (Betaproteobacteria); 8 of 16 orthologous groups present.

- RpoA, DNA-directed RNA polymerase, alpha subunit/40 kD subunit (COG0202): G3580_RS16280 (WP_173767256.1, 326 aa)
- RpoB, DNA-directed RNA polymerase, beta subunit/140 kD subunit (COG0085): G3580_RS16445 (WP_173767325.1, 1377 aa)
- RpoC, DNA-directed RNA polymerase, beta' subunit/160 kD subunit (COG0086): G3580_RS16440 (WP_173767323.1, 1426 aa)
- RpoD, DNA-directed RNA polymerase, sigma subunit (sigma70/sigma32) (COG0568): G3580_RS05225 (WP_173764257.1, 285 aa), G3580_RS10910 (WP_173765436.1, 311 aa), G3580_RS15760 (WP_173767100.1, 672 aa)
- RpoE, DNA-directed RNA polymerase specialized sigma subunit, sigma24 family (COG1595): G3580_RS01025 (WP_217424572.1, 341 aa), G3580_RS01720 (WP_173763624.1, 194 aa), G3580_RS06385 (WP_217424611.1, 206 aa), G3580_RS08960 (WP_173764927.1, 199 aa), G3580_RS15815 (WP_173767118.1, 171 aa), G3580_RS16560 (WP_173767354.1, 191 aa), G3580_RS19275 (WP_173768315.1, 167 aa), G3580_RS20045 (WP_228720645.1, 203 aa)
- RpoN, DNA-directed RNA polymerase specialized sigma subunit, sigma54 homolog (COG1508): G3580_RS02020 (WP_173763673.1, 465 aa)
- RpoZ, DNA-directed RNA polymerase, subunit K/omega (COG1758): G3580_RS18625 (WP_173768078.1, 71 aa)
- FliA, DNA-directed RNA polymerase specialized sigma subunit (COG1191): G3580_RS12535 (WP_173766005.1, 255 aa)
Not found in this genome: RpoE (COG3343), RpoEps (COG5503), RpoF (COG1460), RPB5 (COG2012), RPB7 (COG1095), RPB9 (COG1594), RPB11 (COG1761), RPC10 (COG1996)
